# External stimuli response > pathogen > defense mechanisms > defensin activities

Organism: Solanum lycopersicum
Source: MapMan bin assignment (PLAZA 5.0)

External stimuli response > pathogen > defense mechanisms > defensin activities > defensin (PDF1) (9):
Solyc07g009265.1, Solyc07g009100.3, LOC101265838, Solyc07g009020.2, Solyc01g011495.1, Solyc01g011435.1, Solyc07g009080.4, Solyc07g009050.3, LOC101244389

External stimuli response > pathogen > defense mechanisms > defensin activities > defensin (PDF2) (16):
Solyc07g150108.1, LOC101255877, LOC101249140, Solyc07g007730.4, LOC101263528, TPP3, Solyc07g016120.3, Solyc07g007755.1, Solyc07g007710.4, LOC101248836, Solyc11g006260.2, Solyc09g074440.3, TGAS118, Solyc04g072470.4, LOC101255212, Solyc11g006950.3

External stimuli response > pathogen > defense mechanisms > defensin activities > defensin (PDF3) (10):
- Solyc10g074447.1
- Solyc07g005655.1
- Solyc05g012177.1
- Solyc10g074443.1
- Solyc01g017870.2
- Solyc10g074465.1
- Solyc07g150139.1
- Solyc05g012173.1
- Solyc05g012170.3
- Solyc05g012172.1

Identifier: 26.9.3.2
Parent bin: External stimuli response > pathogen > defense mechanisms
Child terms with annotated genes: External stimuli response > pathogen > defense mechanisms > defensin activities > defensin (PDF1) (9); External stimuli response > pathogen > defense mechanisms > defensin activities > defensin (PDF2) (16); External stimuli response > pathogen > defense mechanisms > defensin activities > defensin (PDF3) (10)
